NAD(+) biosynthesis in Trametes cinnabarina

Class: Cofactor biosynthesis. Proteins placed by automatic annotation (unreviewed entries).

Sub-pathway: nicotinate D-ribonucleotide from nicotinate
Step 1 of 1: nicotinate phosphoribosyltransferase (EC 6.3.4.21). Genes: BN946_scf184355.g9 (A0A060SJM4)
  5-phospho-alpha-D-ribose 1-diphosphate + nicotinate + ATP + H2O = nicotinate beta-D-ribonucleotide + ADP + phosphate + diphosphate [RHEA:36163]

Sub-pathway: quinolinate from L-kynurenine
Step 2 of 3: kynureninase (EC 3.7.1.3). Genes: BNA5 (BN946_scf185002.g29, A0A060SKW8)
  L-kynurenine + H2O = anthranilate + L-alanine + H(+) [RHEA:16813]
  3-hydroxy-L-kynurenine + H2O = 3-hydroxyanthranilate + L-alanine + H(+) [RHEA:25143]
Step 3 of 3: 3-hydroxyanthranilate 3,4-dioxygenase (EC 1.13.11.6). Genes: BNA1 (BN946_scf185016.g66, A0A060SNW7)
  3-hydroxyanthranilate + O2 = (2Z,4Z)-2-amino-3-carboxymuconate 6-semialdehyde [RHEA:17953]

Sub-pathway: nicotinate D-ribonucleotide from quinolinate
Step 1 of 1: nicotinate-nucleotide diphosphorylase (carboxylating) (EC 2.4.2.19). Genes: BN946_scf185003.g15 (A0A060S6X7)
  nicotinate beta-D-ribonucleotide + CO2 + diphosphate = quinolinate + 5-phospho-alpha-D-ribose 1-diphosphate + 2 H(+) [RHEA:12733]

Sub-pathway: deamido-NAD(+) from nicotinate D-ribonucleotide
Step 1 of 1: nicotinate-nucleotide adenylyltransferase (EC 2.7.7.18); nicotinamide-nucleotide adenylyltransferase (EC 2.7.7.1). Genes: BN946_scf184985.g71 (A0A060SDR8)
  nicotinate beta-D-ribonucleotide + ATP + H(+) = deamido-NAD(+) + diphosphate [RHEA:22860]
  beta-nicotinamide D-ribonucleotide + ATP + H(+) = diphosphate + NAD(+) [RHEA:21360]

Sub-pathway: NAD(+) from deamido-NAD(+) (L-Gln route)
Step 1 of 1: NAD(+) synthase (glutamine-hydrolyzing) (EC 6.3.5.1). Genes: BN946_scf184962.g26 (A0A060SI12)
  deamido-NAD(+) + L-glutamine + ATP + H2O = L-glutamate + AMP + diphosphate + NAD(+) + H(+) [RHEA:24384]
